Organism: Setaria italica
Source: MapMan bin assignment (PLAZA 5.0)

Genes assigned to this bin (1):
- Seita.6G235000

MapMan bin: Carbohydrate metabolism > sorbitol metabolism > sorbitol dehydrogenase
Identifier: 3.5.2
Parent bin: Carbohydrate metabolism > sorbitol metabolism
